Organism: Kordia periserrulae. Proteins placed by automatic annotation (unreviewed entries).

Other members. Genes: C8N46_10663 (A0A2T6BWI1)

Pathway: UDP-alpha-D-xylose biosynthesis (nucleotide-sugar biosynthesis) in Kordia periserrulae.
